Organism: Amniculicola lignicola CBS 123094. Proteins placed by automatic annotation (unreviewed entries).

Sub-pathway: sulfite from sulfate
Step 1 of 3: sulfate adenylyltransferase (EC 2.7.7.4); adenylyl-sulfate kinase (EC 2.7.1.25). Genes: MET3 (P154DRAFT_526059, A0A6A5W1L3)
  sulfate + ATP + H(+) = adenosine 5'-phosphosulfate + diphosphate [RHEA:18133]
  adenosine 5'-phosphosulfate + ATP = 3'-phosphoadenylyl sulfate + ADP + H(+) [RHEA:24152]
Step 2 of 3: adenylyl-sulfate kinase (EC 2.7.1.25). Genes: P154DRAFT_532733 (A0A6A5WMX3)
  adenosine 5'-phosphosulfate + ATP = 3'-phosphoadenylyl sulfate + ADP + H(+) [RHEA:24152]

Pathway: hydrogen sulfide biosynthesis (sulfur metabolism) in Amniculicola lignicola CBS 123094.
